A KEGG organism pathway
Organism: Thioalkalivibrio sp. K90mix (Prokaryotes > Bacteria > other Gammaproteobacteria > Thioalkalivibrio)
Genes are placed on KEGG's reference pathway by orthology. The organism may not use every step.

## Reactions
5-Fluoromuconolactone => 2-Maleylacetate. 5-Fluoromuconolactone + H2O <=> 2-Maleylacetate + Hydrofluoric acid (R08120, EC 3.1.1.45). Catalysed by carboxymethylenebutenolidase: TK90_0053.
4-Fluoromuconolactone => 2-Maleylacetate. 4-Fluoromuconolactone + H2O <=> 2-Maleylacetate + Hydrofluoric acid (R08121, EC 3.1.1.45). Catalysed by carboxymethylenebutenolidase: TK90_0053.

This pathway is Fluorobenzoate degradation - Thioalkalivibrio sp. K90mix.
KEGG pathway tkm00364
Class: Metabolism > Xenobiotics biodegradation and metabolism
